One subsystem of AGORA2 Pantoea agglomerans P10c, a genome-scale metabolic model of Pantoea agglomerans P10c, version 2.01: 119 reactions and 16 genes (part 1 of 2).
Reactions are grouped by the subsystem they have in other AGORA2 strains.

1. enoyl-[acyl-carrier-protein] reductase (NADH) (n-C10:0), EC 1.3.1.9
   H+ + NADH + trans-Dec-2-enoyl-[acyl-carrier protein] => Decanoyl-ACP (n-C10:0ACP) + NAD+  (cytoplasm)
   Genes: Pantoea_agglomerans_P10c__.RAST.CDS.3448

2. 3-oxoacyl-[acyl-carrier-protein] synthase (n-C12:0), EC 2.3.1.41
   Decanoyl-ACP (n-C10:0ACP) + H+ + Malonyl-[acyl-carrier protein] => 3-Oxododecanoyl-[acyl-carrier protein] + acyl carrier protein + CO2  (cytoplasm)
   Genes: (Pantoea_agglomerans_P10c__.RAST.CDS.2870 and (Pantoea_agglomerans_P10c__.RAST.CDS.98 or Pantoea_agglomerans_P10c__.RAST.CDS.2874)) or Pantoea_agglomerans_P10c__.RAST.CDS.4073

3. 3-oxoacyl-[acyl-carrier-protein] reductase (n-C12:0), EC 1.1.1.100
   3-Oxododecanoyl-[acyl-carrier protein] + H+ + NADPH <=> (R)-3-Hydroxydodecanoyl-[acyl-carrier protein] + NADP+  (cytoplasm)
   Genes: Pantoea_agglomerans_P10c__.RAST.CDS.257 or Pantoea_agglomerans_P10c__.RAST.CDS.215 or Pantoea_agglomerans_P10c__.RAST.CDS.3304 or Pantoea_agglomerans_P10c__.RAST.CDS.2069 or Pantoea_agglomerans_P10c__.RAST.CDS.253 or Pantoea_agglomerans_P10c__.RAST.CDS.3055 or Pantoea_agglomerans_P10c__.RAST.CDS.2872 or Pantoea_agglomerans_P10c__.RAST.CDS.728

4. Fatty-acyl-ACP synthase (n-C14:0ACP), reversed
   acyl carrier protein + CO2 + H2O + Myristoyl-ACP (n-C14:0ACP) + 2 NADP+ => Dodecanoyl-ACP (n-C12:0ACP) + 3 H+ + Malonyl-[acyl-carrier protein] + 2 NADPH  (cytoplasm)

5. 3-oxoacyl-[acyl-carrier-protein] synthase (n-C14:0), EC 2.3.1.41
   Dodecanoyl-ACP (n-C12:0ACP) + H+ + Malonyl-[acyl-carrier protein] => 3-Oxotetradecanoyl-[acyl-carrier protein] + acyl carrier protein + CO2  (cytoplasm)
   Genes: (Pantoea_agglomerans_P10c__.RAST.CDS.2870 and (Pantoea_agglomerans_P10c__.RAST.CDS.2874 or Pantoea_agglomerans_P10c__.RAST.CDS.98)) or Pantoea_agglomerans_P10c__.RAST.CDS.4073

6. 3-oxoacyl-[acyl-carrier-protein] reductase (n-C14:0), EC 1.1.1.100
   3-Oxotetradecanoyl-[acyl-carrier protein] + H+ + NADPH <=> (R)-3-Hydroxytetradecanoyl-[acyl-carrier protein] + NADP+  (cytoplasm)
   Genes: Pantoea_agglomerans_P10c__.RAST.CDS.728 or Pantoea_agglomerans_P10c__.RAST.CDS.2872 or Pantoea_agglomerans_P10c__.RAST.CDS.3055 or Pantoea_agglomerans_P10c__.RAST.CDS.253 or Pantoea_agglomerans_P10c__.RAST.CDS.2069 or Pantoea_agglomerans_P10c__.RAST.CDS.3304 or Pantoea_agglomerans_P10c__.RAST.CDS.215 or Pantoea_agglomerans_P10c__.RAST.CDS.257

7. 3-oxoacyl-[acyl-carrier-protein] synthase (n-C10:0), EC 2.3.1.41
   H+ + Malonyl-[acyl-carrier protein] + Octanoyl-ACP (n-C8:0ACP) => 3-Oxodecanoyl-[acyl-carrier protein] + acyl carrier protein + CO2  (cytoplasm)
   Genes: ((Pantoea_agglomerans_P10c__.RAST.CDS.98 or Pantoea_agglomerans_P10c__.RAST.CDS.2874) and Pantoea_agglomerans_P10c__.RAST.CDS.2870) or Pantoea_agglomerans_P10c__.RAST.CDS.4073

8. 3-oxoacyl-[acyl-carrier-protein] reductase (n-C10:0), EC 1.1.1.100
   3-Oxodecanoyl-[acyl-carrier protein] + H+ + NADPH <=> (R)-3-Hydroxydecanoyl-[acyl-carrier protein] + NADP+  (cytoplasm)
   Genes: Pantoea_agglomerans_P10c__.RAST.CDS.2069 or Pantoea_agglomerans_P10c__.RAST.CDS.215 or Pantoea_agglomerans_P10c__.RAST.CDS.3304 or Pantoea_agglomerans_P10c__.RAST.CDS.253 or Pantoea_agglomerans_P10c__.RAST.CDS.257 or Pantoea_agglomerans_P10c__.RAST.CDS.728 or Pantoea_agglomerans_P10c__.RAST.CDS.3055 or Pantoea_agglomerans_P10c__.RAST.CDS.2872

9. 10-methyl-undecanoyl-ACPmalonyl-[acyl-carrier-protein] C-acyltransferase (decarboxylating), EC 2.3.1.41
   10-methyl-undecanoyl-ACP + H+ + Malonyl-[acyl-carrier protein] => 12-methyl-3-oxo-tridecanoyl-ACP + acyl carrier protein + CO2  (cytoplasm)
   Genes: Pantoea_agglomerans_P10c__.RAST.CDS.2870 and (Pantoea_agglomerans_P10c__.RAST.CDS.2874 or Pantoea_agglomerans_P10c__.RAST.CDS.98)

10. 12-methyl-3-oxo-tridecanoyl-ACPNADP+ oxidoreductase, EC 1.1.1.100
   12-methyl-3-oxo-tridecanoyl-ACP + H+ + NADPH <=> 12-methyl-3-hydroxy-tridecanoyl-ACP + NADP+  (cytoplasm)
   Genes: Pantoea_agglomerans_P10c__.RAST.CDS.728 or Pantoea_agglomerans_P10c__.RAST.CDS.3055 or Pantoea_agglomerans_P10c__.RAST.CDS.2872 or Pantoea_agglomerans_P10c__.RAST.CDS.2069 or Pantoea_agglomerans_P10c__.RAST.CDS.3304 or Pantoea_agglomerans_P10c__.RAST.CDS.215 or Pantoea_agglomerans_P10c__.RAST.CDS.253 or Pantoea_agglomerans_P10c__.RAST.CDS.257

11. 10-methyl-dodecanoyl-ACPmalonyl-[acyl-carrier-protein] C-acyltransferase (decarboxylating), EC 2.3.1.41
   10-methyl-dodecanoyl-ACP + H+ + Malonyl-[acyl-carrier protein] => 12-methyl-3-oxo-tetra-decanoyl-ACP + acyl carrier protein + CO2  (cytoplasm)
   Genes: (Pantoea_agglomerans_P10c__.RAST.CDS.98 or Pantoea_agglomerans_P10c__.RAST.CDS.2874) and Pantoea_agglomerans_P10c__.RAST.CDS.2870

12. 12-methyl-3-oxo-tetra-decanoyl-ACPNADP+ oxidoreductase, EC 1.1.1.100
   12-methyl-3-oxo-tetra-decanoyl-ACP + H+ + NADPH <=> 12-methyl-3-hydroxy-tetra-decanoyl-ACP + NADP+  (cytoplasm)
   Genes: Pantoea_agglomerans_P10c__.RAST.CDS.728 or Pantoea_agglomerans_P10c__.RAST.CDS.2872 or Pantoea_agglomerans_P10c__.RAST.CDS.3055 or Pantoea_agglomerans_P10c__.RAST.CDS.253 or Pantoea_agglomerans_P10c__.RAST.CDS.2069 or Pantoea_agglomerans_P10c__.RAST.CDS.215 or Pantoea_agglomerans_P10c__.RAST.CDS.3304 or Pantoea_agglomerans_P10c__.RAST.CDS.257

13. 12-methyl-3-hydroxy-tetra-decanoyl-ACP hydro-lyase, EC 4.2.1.59
   12-methyl-3-hydroxy-tetra-decanoyl-ACP => 12-methyl-trans-tetra-dec-2-enoyl-ACP + H2O  (cytoplasm)

14. 12-methyl-trans-tetra-dec-2-enoyl-ACPNAD+ oxidoreductase (A-specific), EC 1.3.1.9
   12-methyl-trans-tetra-dec-2-enoyl-ACP + H+ + NADH => 12-methyl-tetra-decanoyl-ACP + NAD+  (cytoplasm)
   Genes: Pantoea_agglomerans_P10c__.RAST.CDS.3448

15. 12-methyl-tetra-decanoyl-ACPmalonyl-[acyl-carrier-protein] C-acyltransferase (decarboxylating), EC 2.3.1.41
   12-methyl-tetra-decanoyl-ACP + H+ + Malonyl-[acyl-carrier protein] => 14-methyl-3-oxo-hexa-decanoyl-ACP + acyl carrier protein + CO2  (cytoplasm)
   Genes: Pantoea_agglomerans_P10c__.RAST.CDS.2870 and (Pantoea_agglomerans_P10c__.RAST.CDS.98 or Pantoea_agglomerans_P10c__.RAST.CDS.2874)

16. 14-methyl-3-oxo-hexa-decanoyl-ACPNADP+ oxidoreductase, EC 1.1.1.100
   14-methyl-3-oxo-hexa-decanoyl-ACP + H+ + NADPH <=> 14-methyl-3-hydroxy-hexa-decanoyl-ACP + NADP+  (cytoplasm)
   Genes: Pantoea_agglomerans_P10c__.RAST.CDS.728 or Pantoea_agglomerans_P10c__.RAST.CDS.2872 or Pantoea_agglomerans_P10c__.RAST.CDS.3055 or Pantoea_agglomerans_P10c__.RAST.CDS.253 or Pantoea_agglomerans_P10c__.RAST.CDS.3304 or Pantoea_agglomerans_P10c__.RAST.CDS.215 or Pantoea_agglomerans_P10c__.RAST.CDS.2069 or Pantoea_agglomerans_P10c__.RAST.CDS.257

17. 14-methyl-3-hydroxy-hexa-decanoyl-ACP hydro-lyase, EC 4.2.1.59
   14-methyl-3-hydroxy-hexa-decanoyl-ACP => 14-methyl-trans-hexa-dec-2-enoyl-ACP + H2O  (cytoplasm)

18. 14-methyl-trans-hexa-dec-2-enoyl-ACPNAD+ oxidoreductase (A-specific), EC 1.3.1.9
   14-methyl-trans-hexa-dec-2-enoyl-ACP + H+ + NADH => 14-methyl-hexa-decanoyl-ACP + NAD+  (cytoplasm)
   Genes: Pantoea_agglomerans_P10c__.RAST.CDS.3448

19. 11-methyl-dodecanoyl-ACPmalonyl-[acyl-carrier-protein] C-acyltransferase (decarboxylating), EC 2.3.1.41
   11-methyl-dodecanoyl-ACP + H+ + Malonyl-[acyl-carrier protein] => 13-methyl-3-oxo-tetra-decanoyl-ACP + acyl carrier protein + CO2  (cytoplasm)
   Genes: (Pantoea_agglomerans_P10c__.RAST.CDS.98 or Pantoea_agglomerans_P10c__.RAST.CDS.2874) and Pantoea_agglomerans_P10c__.RAST.CDS.2870

20. 13-methyl-3-oxo-tetra-decanoyl-ACPNADP+ oxidoreductase, EC 1.1.1.100
   13-methyl-3-oxo-tetra-decanoyl-ACP + H+ + NADPH <=> 13-methyl-3-hydroxy-tetra-decanoyl-ACP + NADP+  (cytoplasm)
   Genes: Pantoea_agglomerans_P10c__.RAST.CDS.2872 or Pantoea_agglomerans_P10c__.RAST.CDS.3055 or Pantoea_agglomerans_P10c__.RAST.CDS.728 or Pantoea_agglomerans_P10c__.RAST.CDS.257 or Pantoea_agglomerans_P10c__.RAST.CDS.253 or Pantoea_agglomerans_P10c__.RAST.CDS.2069 or Pantoea_agglomerans_P10c__.RAST.CDS.215 or Pantoea_agglomerans_P10c__.RAST.CDS.3304

21. 13-methyl-3-hydroxy-tetra-decanoyl-ACP hydro-lyase, EC 4.2.1.59
   13-methyl-3-hydroxy-tetra-decanoyl-ACP => 13-methyl-trans-tetra-dec-2-enoyl-ACP + H2O  (cytoplasm)

22. 13-methyl-trans-tetra-dec-2-enoyl-ACPNAD+ oxidoreductase (A-specific), EC 1.3.1.9
   13-methyl-trans-tetra-dec-2-enoyl-ACP + H+ + NADH => 13-methyl-tetra-decanoyl-ACP + NAD+  (cytoplasm)
   Genes: Pantoea_agglomerans_P10c__.RAST.CDS.3448

23. 13-methyl-tetra-decanoyl-ACPmalonyl-[acyl-carrier-protein] C-acyltransferase (decarboxylating), EC 2.3.1.41
   13-methyl-tetra-decanoyl-ACP + H+ + Malonyl-[acyl-carrier protein] => 15-methyl-3-oxo-hexa-decanoyl-ACP + acyl carrier protein + CO2  (cytoplasm)
   Genes: (Pantoea_agglomerans_P10c__.RAST.CDS.98 or Pantoea_agglomerans_P10c__.RAST.CDS.2874) and Pantoea_agglomerans_P10c__.RAST.CDS.2870

24. 15-methyl-3-oxo-hexa-decanoyl-ACPNADP+ oxidoreductase, EC 1.1.1.100
   15-methyl-3-oxo-hexa-decanoyl-ACP + H+ + NADPH <=> 15-methyl-3-hydroxy-hexa-decanoyl-ACP + NADP+  (cytoplasm)
   Genes: Pantoea_agglomerans_P10c__.RAST.CDS.2872 or Pantoea_agglomerans_P10c__.RAST.CDS.3055 or Pantoea_agglomerans_P10c__.RAST.CDS.728 or Pantoea_agglomerans_P10c__.RAST.CDS.257 or Pantoea_agglomerans_P10c__.RAST.CDS.253 or Pantoea_agglomerans_P10c__.RAST.CDS.215 or Pantoea_agglomerans_P10c__.RAST.CDS.3304 or Pantoea_agglomerans_P10c__.RAST.CDS.2069

25. 15-methyl-3-hydroxy-hexa-decanoyl-ACP hydro-lyase, EC 4.2.1.59
   15-methyl-3-hydroxy-hexa-decanoyl-ACP => 15-methyl-trans-hexa-dec-2-enoyl-ACP + H2O  (cytoplasm)

26. 15-methyl-trans-hexa-dec-2-enoyl-ACPNAD+ oxidoreductase (A-specific), EC 1.3.1.9
   15-methyl-trans-hexa-dec-2-enoyl-ACP + H+ + NADH => 15-methyl-hexa-decanoyl-ACP + NAD+  (cytoplasm)
   Genes: Pantoea_agglomerans_P10c__.RAST.CDS.3448

27. 12-methyl-tridecanoyl-ACPmalonyl-[acyl-carrier-protein] C-acyltransferase (decarboxylating), EC 2.3.1.41
   12-methyl-tridecanoyl-ACP + H+ + Malonyl-[acyl-carrier protein] => 14-methyl-3-oxo-pentadecanoyl-ACP + acyl carrier protein + CO2  (cytoplasm)
   Genes: Pantoea_agglomerans_P10c__.RAST.CDS.2870 and (Pantoea_agglomerans_P10c__.RAST.CDS.2874 or Pantoea_agglomerans_P10c__.RAST.CDS.98)

28. 14-methyl-3-oxo-pentadecanoyl-ACPNADP+ oxidoreductase, EC 1.1.1.100
   14-methyl-3-oxo-pentadecanoyl-ACP + H+ + NADPH <=> 14-methyl-3-hydroxy-pentadecanoyl-ACP + NADP+  (cytoplasm)
   Genes: Pantoea_agglomerans_P10c__.RAST.CDS.3055 or Pantoea_agglomerans_P10c__.RAST.CDS.2872 or Pantoea_agglomerans_P10c__.RAST.CDS.728 or Pantoea_agglomerans_P10c__.RAST.CDS.257 or Pantoea_agglomerans_P10c__.RAST.CDS.215 or Pantoea_agglomerans_P10c__.RAST.CDS.3304 or Pantoea_agglomerans_P10c__.RAST.CDS.2069 or Pantoea_agglomerans_P10c__.RAST.CDS.253

29. 3-oxoacyl-[acyl-carrier-protein] synthase (n-C16:0), EC 2.3.1.41
   H+ + Malonyl-[acyl-carrier protein] + Myristoyl-ACP (n-C14:0ACP) => 3-Oxohexadecanoyl-[acyl-carrier protein] + acyl carrier protein + CO2  (cytoplasm)
   Genes: (Pantoea_agglomerans_P10c__.RAST.CDS.2870 and (Pantoea_agglomerans_P10c__.RAST.CDS.2874 or Pantoea_agglomerans_P10c__.RAST.CDS.98)) or Pantoea_agglomerans_P10c__.RAST.CDS.4073

30. 3-oxoacyl-[acyl-carrier-protein] reductase (n-C16:0), EC 1.1.1.100
   3-Oxohexadecanoyl-[acyl-carrier protein] + H+ + NADPH <=> R-3-hydroxypalmitoyl-[acyl-carrier protein] + NADP+  (cytoplasm)
   Genes: Pantoea_agglomerans_P10c__.RAST.CDS.257 or Pantoea_agglomerans_P10c__.RAST.CDS.2069 or Pantoea_agglomerans_P10c__.RAST.CDS.215 or Pantoea_agglomerans_P10c__.RAST.CDS.3304 or Pantoea_agglomerans_P10c__.RAST.CDS.253 or Pantoea_agglomerans_P10c__.RAST.CDS.3055 or Pantoea_agglomerans_P10c__.RAST.CDS.2872 or Pantoea_agglomerans_P10c__.RAST.CDS.728

31. 3-oxoacyl-[acyl-carrier-protein] synthase (n-C18:0), EC 2.3.1.41
   H+ + Malonyl-[acyl-carrier protein] + Palmitoyl-ACP (n-C16:0ACP) => 3-Oxooctadecanoyl-[acyl-carrier protein] + acyl carrier protein + CO2  (cytoplasm)
   Genes: (Pantoea_agglomerans_P10c__.RAST.CDS.2874 or Pantoea_agglomerans_P10c__.RAST.CDS.98) and Pantoea_agglomerans_P10c__.RAST.CDS.2870

32. 3-oxoacyl-[acyl-carrier-protein] reductase (n-C18:0), EC 1.1.1.100
   3-Oxooctadecanoyl-[acyl-carrier protein] + H+ + NADPH <=> (R)-3-Hydroxyoctadecanoyl-[acyl-carrier protein] + NADP+  (cytoplasm)
   Genes: Pantoea_agglomerans_P10c__.RAST.CDS.728 or Pantoea_agglomerans_P10c__.RAST.CDS.3055 or Pantoea_agglomerans_P10c__.RAST.CDS.2872 or Pantoea_agglomerans_P10c__.RAST.CDS.215 or Pantoea_agglomerans_P10c__.RAST.CDS.3304 or Pantoea_agglomerans_P10c__.RAST.CDS.2069 or Pantoea_agglomerans_P10c__.RAST.CDS.253 or Pantoea_agglomerans_P10c__.RAST.CDS.257

33. 2-methylpropionyl-ACPmalonyl-[acyl-carrier-protein] C-acyltransferase (decarboxylating), EC 2.3.1.41
   2-methylpropionyl-ACP,isobutyryl-ACP + H+ + Malonyl-[acyl-carrier protein] => 4-methyl-3-oxo-pentanoyl-ACP + acyl carrier protein + CO2  (cytoplasm)
   Genes: Pantoea_agglomerans_P10c__.RAST.CDS.2870 and (Pantoea_agglomerans_P10c__.RAST.CDS.98 or Pantoea_agglomerans_P10c__.RAST.CDS.2874)

34. 4-methyl-3-oxo-pentanoyl-ACPNADP+ oxidoreductase, EC 1.1.1.100
   4-methyl-3-oxo-pentanoyl-ACP + H+ + NADPH <=> 4-methyl-3-hydroxy-pentanoyl-ACP + NADP+  (cytoplasm)
   Genes: Pantoea_agglomerans_P10c__.RAST.CDS.257 or Pantoea_agglomerans_P10c__.RAST.CDS.215 or Pantoea_agglomerans_P10c__.RAST.CDS.3304 or Pantoea_agglomerans_P10c__.RAST.CDS.2069 or Pantoea_agglomerans_P10c__.RAST.CDS.253 or Pantoea_agglomerans_P10c__.RAST.CDS.3055 or Pantoea_agglomerans_P10c__.RAST.CDS.2872 or Pantoea_agglomerans_P10c__.RAST.CDS.728

35. 3-methylbutanoyl-ACPmalonyl-[acyl-carrier-protein] C-acyltransferase (decarboxylating), EC 2.3.1.41
   3-methylbutanoyl-ACP,isovaleryl-ACP + H+ + Malonyl-[acyl-carrier protein] => 5-methyl-3-oxo-hexanoyl-ACP + acyl carrier protein + CO2  (cytoplasm)
   Genes: Pantoea_agglomerans_P10c__.RAST.CDS.2870 and (Pantoea_agglomerans_P10c__.RAST.CDS.98 or Pantoea_agglomerans_P10c__.RAST.CDS.2874)

36. 5-methyl-3-oxo-hexanoyl-ACPNADP+ oxidoreductase, EC 1.1.1.100
   5-methyl-3-oxo-hexanoyl-ACP + H+ + NADPH <=> 5-methyl-3-hydroxy-hexanoyl-ACP + NADP+  (cytoplasm)
   Genes: Pantoea_agglomerans_P10c__.RAST.CDS.2872 or Pantoea_agglomerans_P10c__.RAST.CDS.3055 or Pantoea_agglomerans_P10c__.RAST.CDS.728 or Pantoea_agglomerans_P10c__.RAST.CDS.257 or Pantoea_agglomerans_P10c__.RAST.CDS.253 or Pantoea_agglomerans_P10c__.RAST.CDS.3304 or Pantoea_agglomerans_P10c__.RAST.CDS.215 or Pantoea_agglomerans_P10c__.RAST.CDS.2069

37. 5-methyl-3-hydroxy-hexanoyl-ACP hydro-lyase, EC 4.2.1.59
   5-methyl-3-hydroxy-hexanoyl-ACP => 5-methyl-trans-hex-2-enoyl-ACP + H2O  (cytoplasm)

38. 5-methyl-trans-hex-2-enoyl-ACPNAD+ oxidoreductase (A-specific), EC 1.3.1.9
   5-methyl-trans-hex-2-enoyl-ACP + H+ + NADH => 5-methyl-hexanoyl-ACP + NAD+  (cytoplasm)
   Genes: Pantoea_agglomerans_P10c__.RAST.CDS.3448

39. 5-methyl-hexanoyl-ACPmalonyl-[acyl-carrier-protein] C-acyltransferase (decarboxylating), EC 2.3.1.41
   5-methyl-hexanoyl-ACP + H+ + Malonyl-[acyl-carrier protein] => 7-methyl-3-oxo-octanoyl-ACP + acyl carrier protein + CO2  (cytoplasm)
   Genes: Pantoea_agglomerans_P10c__.RAST.CDS.2870 and (Pantoea_agglomerans_P10c__.RAST.CDS.2874 or Pantoea_agglomerans_P10c__.RAST.CDS.98)

40. 7-methyl-3-oxo-octanoyl-ACPNADP+ oxidoreductase, EC 1.1.1.100
   7-methyl-3-oxo-octanoyl-ACP + H+ + NADPH <=> 7-methyl-3-hydroxy-octanoyl-ACP + NADP+  (cytoplasm)
   Genes: Pantoea_agglomerans_P10c__.RAST.CDS.257 or Pantoea_agglomerans_P10c__.RAST.CDS.215 or Pantoea_agglomerans_P10c__.RAST.CDS.3304 or Pantoea_agglomerans_P10c__.RAST.CDS.2069 or Pantoea_agglomerans_P10c__.RAST.CDS.253 or Pantoea_agglomerans_P10c__.RAST.CDS.3055 or Pantoea_agglomerans_P10c__.RAST.CDS.2872 or Pantoea_agglomerans_P10c__.RAST.CDS.728

41. 7-methyl-3-hydroxy-octanoyl-ACP hydro-lyase, EC 4.2.1.59
   7-methyl-3-hydroxy-octanoyl-ACP => 7-methyl-trans-oct-2-enoyl-ACP + H2O  (cytoplasm)

42. 7-methyl-trans-oct-2-enoyl-ACPNAD+ oxidoreductase (A-specific), EC 1.3.1.9
   7-methyl-trans-oct-2-enoyl-ACP + H+ + NADH => 7-methyl-octanoyl-ACP + NAD+  (cytoplasm)
   Genes: Pantoea_agglomerans_P10c__.RAST.CDS.3448

43. 7-methyl-octanoyl-ACPmalonyl-[acyl-carrier-protein] C-acyltransferase (decarboxylating), EC 2.3.1.41
   7-methyl-octanoyl-ACP + H+ + Malonyl-[acyl-carrier protein] => 9-methyl-3-oxo-decanoyl-ACP + acyl carrier protein + CO2  (cytoplasm)
   Genes: (Pantoea_agglomerans_P10c__.RAST.CDS.98 or Pantoea_agglomerans_P10c__.RAST.CDS.2874) and Pantoea_agglomerans_P10c__.RAST.CDS.2870

44. 9-methyl-3-oxo-decanoyl-ACPNADP+ oxidoreductase, EC 1.1.1.100
   9-methyl-3-oxo-decanoyl-ACP + H+ + NADPH <=> 9-methyl-3-hydroxy-decanoyl-ACP + NADP+  (cytoplasm)
   Genes: Pantoea_agglomerans_P10c__.RAST.CDS.257 or Pantoea_agglomerans_P10c__.RAST.CDS.215 or Pantoea_agglomerans_P10c__.RAST.CDS.3304 or Pantoea_agglomerans_P10c__.RAST.CDS.2069 or Pantoea_agglomerans_P10c__.RAST.CDS.253 or Pantoea_agglomerans_P10c__.RAST.CDS.3055 or Pantoea_agglomerans_P10c__.RAST.CDS.2872 or Pantoea_agglomerans_P10c__.RAST.CDS.728

45. 9-methyl-3-hydroxy-decanoyl-ACP hydro-lyase, EC 4.2.1.59
   9-methyl-3-hydroxy-decanoyl-ACP => 9-methyl-trans-dec-2-enoyl-ACP + H2O  (cytoplasm)

46. 9-methyl-trans-dec-2-enoyl-ACPNAD+ oxidoreductase (A-specific), EC 1.3.1.9
   9-methyl-trans-dec-2-enoyl-ACP + H+ + NADH => 9-methyl-decanoyl-ACP + NAD+  (cytoplasm)
   Genes: Pantoea_agglomerans_P10c__.RAST.CDS.3448

47. 9-methyl-decanoyl-ACPmalonyl-[acyl-carrier-protein] C-acyltransferase (decarboxylating), EC 2.3.1.41
   9-methyl-decanoyl-ACP + H+ + Malonyl-[acyl-carrier protein] => 11-methyl-3-oxo-dodecanoyl-ACP + acyl carrier protein + CO2  (cytoplasm)
   Genes: (Pantoea_agglomerans_P10c__.RAST.CDS.98 or Pantoea_agglomerans_P10c__.RAST.CDS.2874) and Pantoea_agglomerans_P10c__.RAST.CDS.2870

48. 11-methyl-3-oxo-dodecanoyl-ACPNADP+ oxidoreductase, EC 1.1.1.100
   11-methyl-3-oxo-dodecanoyl-ACP + H+ + NADPH <=> 11-methyl-3-hydroxy-dodecanoyl-ACP + NADP+  (cytoplasm)
   Genes: Pantoea_agglomerans_P10c__.RAST.CDS.3055 or Pantoea_agglomerans_P10c__.RAST.CDS.2872 or Pantoea_agglomerans_P10c__.RAST.CDS.728 or Pantoea_agglomerans_P10c__.RAST.CDS.257 or Pantoea_agglomerans_P10c__.RAST.CDS.215 or Pantoea_agglomerans_P10c__.RAST.CDS.3304 or Pantoea_agglomerans_P10c__.RAST.CDS.2069 or Pantoea_agglomerans_P10c__.RAST.CDS.253

49. 11-methyl-3-hydroxy-dodecanoyl-ACP hydro-lyase, EC 4.2.1.59
   11-methyl-3-hydroxy-dodecanoyl-ACP => 11-methyl-trans-dodec-2-enoyl-ACP + H2O  (cytoplasm)

50. 11-methyl-trans-dodec-2-enoyl-ACPNAD+ oxidoreductase (A-specific), EC 1.3.1.9
   11-methyl-trans-dodec-2-enoyl-ACP + H+ + NADH => 11-methyl-dodecanoyl-ACP + NAD+  (cytoplasm)
   Genes: Pantoea_agglomerans_P10c__.RAST.CDS.3448

51. 4-methyl-3-oxo-hexanoyl-ACPmalonyl-[acyl-carrier-protein] C-acyltransferase (decarboxylating), EC 2.3.1.41
   2-methylbutanoyl-ACP,2-methylbutyryl-ACP + H+ + Malonyl-[acyl-carrier protein] => 4-methyl-3-oxo-hexanoyl-ACP + acyl carrier protein + CO2  (cytoplasm)
   Genes: (Pantoea_agglomerans_P10c__.RAST.CDS.2874 or Pantoea_agglomerans_P10c__.RAST.CDS.98) and Pantoea_agglomerans_P10c__.RAST.CDS.2870

52. 4-methyl-3-oxo-hexanoyl-ACPNADP+ oxidoreductase, EC 1.1.1.100
   4-methyl-3-oxo-hexanoyl-ACP + H+ + NADPH <=> 4-methyl-3-hydroxy-hexanoyl-ACP + NADP+  (cytoplasm)
   Genes: Pantoea_agglomerans_P10c__.RAST.CDS.2872 or Pantoea_agglomerans_P10c__.RAST.CDS.3055 or Pantoea_agglomerans_P10c__.RAST.CDS.728 or Pantoea_agglomerans_P10c__.RAST.CDS.257 or Pantoea_agglomerans_P10c__.RAST.CDS.253 or Pantoea_agglomerans_P10c__.RAST.CDS.215 or Pantoea_agglomerans_P10c__.RAST.CDS.3304 or Pantoea_agglomerans_P10c__.RAST.CDS.2069

53. 4-methyl-3-hydroxy-hexanoyl-ACP hydro-lyase, EC 4.2.1.59
   4-methyl-3-hydroxy-hexanoyl-ACP => 4-methyl-trans-hex-2-enoyl-ACP + H2O  (cytoplasm)

Subsystem: Fatty acid synthesis